Starch and sucrose metabolism - Streptococcus nasisuis ZY1909104
KEGG pathway snas00500
Organism: Streptococcus nasisuis ZY1909104
Derived from the reference map by orthology, which does not show that the pathway is active here.
Only part of this genome's gene assignments is listed here.
Class: Metabolism > Carbohydrate metabolism

Reactions
  Starch => D-Glucose 1-phosphate. Starch + Orthophosphate <=> Amylose + D-Glucose 1-phosphate (R02111, EC 2.4.1.1). Catalysed by 4-alpha-glucanotransferase: malQ (AB1F57_10985), malQ (AB1F57_12760).
  Maltose => D-Glucose + Amylose. Amylose + n D-Glucose <=> n Maltose (R05196, EC 2.4.1.25). Catalysed by 4-alpha-glucanotransferase: malQ.
